Organism: Fragaria vesca
Source: MapMan bin assignment (PLAZA 5.0)

Genes assigned to this bin (1):
- FvH4_2g15010

MapMan bin: Protein biosynthesis > ribosome biogenesis > large ribosomal subunit (LSU) > LSU processome > 60S ribosomal subunit cytoplasmic maturation > maturation factor (Sdo1)
Identifier: 17.1.2.2.3.5
Parent bin: Protein biosynthesis > ribosome biogenesis > large ribosomal subunit (LSU) > LSU processome > 60S ribosomal subunit cytoplasmic maturation
